Organism: Corynebacterium lactis RW2-5. Proteins placed by automatic annotation (unreviewed entries).

Member: apolipoprotein N-acyltransferase (EC 2.3.1.269). Genes: lnt (CLAC_06585, A0A0K2H097)
  N-terminal S-1,2-diacyl-sn-glyceryl-L-cysteinyl-[lipoprotein] + a glycerophospholipid = N-acyl-S-1,2-diacyl-sn-glyceryl-L-cysteinyl-[lipoprotein] + a 2-acyl-sn-glycero-3-phospholipid + H(+) [RHEA:48228]

Pathway: lipoprotein biosynthesis (N-acyl transfer) (protein modification) in Corynebacterium lactis RW2-5.
